Organism: Canis lupus dingo. Proteins placed by automatic annotation (unreviewed entries).

Sub-pathway: AMP from 3',5'-cyclic AMP
Step 1 of 1: 3',5'-cyclic-AMP phosphodiesterase (EC 3.1.4.53). Genes: ENSCAFG00020012094.1 (A0A8C0KH75), ENSCAFG00020020440.1 (A0A8C0L722), PDE4A (A0A8C0LF94), ENSCAFG00020023880.1 (A0A8C0LGX2), PDE4D (A0A8C0LHR2), PDE8B (A0A8C0LQU7), ENSCAFG00020012098.1 (A0A8C0QZS4)
  3',5'-cyclic AMP + H2O = AMP + H(+) [RHEA:25277]

Not placed at a step:
Other members. Genes: PDE8B (A0A8C0LQJ0)

Pathway: 3',5'-cyclic AMP degradation (purine metabolism) in Canis lupus dingo.
